Coenzyme A biosynthesis in Mucilaginibacter mallensis

Class: Cofactor biosynthesis. Proteins placed by automatic annotation (unreviewed entries).

Sub-pathway: CoA from (R)-pantothenate
Step 1 of 5: pantothenate kinase (EC 2.7.1.33). Genes: coaX (SAMN05216490_0348, A0A1H1NLC4)
  (R)-pantothenate + ATP = (R)-4'-phosphopantothenate + ADP + H(+) [RHEA:16373]
Step 3 of 5: phosphopantothenoylcysteine decarboxylase (EC 4.1.1.36); phosphopantothenate--cysteine ligase (CTP) (EC 6.3.2.5). Genes: coaBC (SAMN05216490_3765, A0A1H2AW49)
  N-[(R)-4-phosphopantothenoyl]-L-cysteine + H(+) = (R)-4'-phosphopantetheine + CO2 [RHEA:16793]
  (R)-4'-phosphopantothenate + L-cysteine + CTP = N-[(R)-4-phosphopantothenoyl]-L-cysteine + CMP + diphosphate + H(+) [RHEA:19397]
Step 4 of 5: pantetheine-phosphate adenylyltransferase (EC 2.7.7.3). Genes: coaD (SAMN05216490_2507, A0A1H1XQD7)
  (R)-4'-phosphopantetheine + ATP + H(+) = 3'-dephospho-CoA + diphosphate [RHEA:19801]
Step 5 of 5: dephospho-CoA kinase (EC 2.7.1.24). Genes: coaE (SAMN05216490_1720, A0A1H1UPH8)
  3'-dephospho-CoA + ATP = ADP + CoA + H(+) [RHEA:18245]
